Toxoplasmosis - Mustela lutreola (European mink)
KEGG pathway mlk05145
Organism: Mustela lutreola (European mink) (Eukaryotes > Animals > Mammals > Carnivora)
Derived from the reference map by orthology, which does not show that the pathway is active here.
Class: Human Diseases > Infectious disease: parasitic

Toxoplasma gondii is an obligate intracellular parasite that is prevalent worldwide. The tachyzoite form acquired by oral ingestion downmodulates proinflammatory signaling pathways via various mechanisms. During early infection, nuclear translocation of NFkB is temporally blocked and p38 MAPK phosphorylation is prevented, suppressing IL-12 production. Another pathway for IL-12 induction occurs through CCR5 dependent pathway, but parasitic induction of an eicosanoid LXA4 contributes to the downregulation of IL-12. Direct activation of STAT3 by the parasite enhance anti-inflammatory function of IL-10 and TGF beta. T. gondii can cause lifelong chronic infection by establishing an anti-apoptotic environment through induction of bcl-2 or IAPs and by redirecting LDL-mediated cholesterol transport to scavenge nutrients from the host.

## Interactions and regulation (reference wiring, genes placed by orthology)
* Key: -> activation, -| inhibition, => induced expression, =| repressed expression, --- binding, -+- dissociation, ..> indirect effect, -/- lost interaction, ... state change.
* IFNG --- IFNGR1/IFNGR2
* IFNGR1/IFNGR2 --- JAK1/JAK2
* JAK1/JAK2 -> STAT1 (phosphorylation)
* STAT1 -> CIITA
* STAT1 => 131832671 [IRGM]/131832676 [IRGM]; NOS2
* CIITA => 131834264 [MHC2] group (131834264 [MHC2], 131834265 [MHC2], 131834269 [MHC2], 131834270 [MHC2], 131834274 [MHC2], 131834279 [MHC2], 131834280 [MHC2], 131834281 [MHC2], 131834282 [MHC2], 131834285 [MHC2], 131834286 [MHC2], 131834287 [MHC2], 131830546 [MHC2], 131833234 [MHC2])
* LY96 --- TLR4
* TLR4 -> MYD88
* MYD88 -> IRAK1/IRAK4
* IRAK1/IRAK4 -> TRAF6
* TRAF6 -> the complex of TAB1/TAB2 + MAP3K7
* SOCS1 -| JAK1/JAK2 (binding/association)
* LAMC1 group (LAMC1, LAMB1, LAMA2, LAMA1, LAMA3, LAMA5, LAMA4, LAMB2, LAMB3, LAMB4, LAMC2, LAMC3) --- ITGA6/ITGB1
* HSPA8 group (HSPA8, 131833881 [HSPA1_6_8], 131834338 [HSPA1_6_8], 131834339 [HSPA1_6_8], 131834340 [HSPA1_6_8], 131832001 [HSPA1_6_8]) --- TLR2
* TLR2 -> MYD88
* MAP3K7 -> MAP2K3/MAP2K6; CHUK/IKBKB/IKBKG (phosphorylation)
* MAP3K7 -> MAPK8/MAPK10/MAPK9; MAPK1/MAPK3 (phosphorylation, indirect effect)
* MAP2K3/MAP2K6 -> MAPK12 group (MAPK12, MAPK11, MAPK13, MAPK14) (phosphorylation)
* CHUK/IKBKB/IKBKG phosphorylates NFKBIA/NFKBIB
* NFKBIA/NFKBIB -+- NFKB1/RELA
* NFKB1/RELA => NOS2; IL12A/IL12B; TNF; BCL2/BCL2L1; BIRC3 group (BIRC3, BIRC2, XIAP, BIRC7)
* BIRC3 group -| CASP9; CASP3
* CASP9 -> CASP3
* TNF --- TNFRSF1A
* TNFRSF1A -> CASP8 (indirect effect)
* CASP8 -> CASP3
* CD40LG --- CD40
* CD40 => IL12A/IL12B (indirect effect)
* GNAI1 group (GNAI1, GNAI2, GNAI3, GNAO1) -> PIK3CG/PIK3R5/PIK3R6 (indirect effect)
* PIK3CG/PIK3R5/PIK3R6 -> PDPK1 via Phosphatidylinositol-3,4,5-trisphosphate
* PDPK1 -> AKT1/AKT3/AKT2 (phosphorylation)
* AKT1/AKT3/AKT2 -| BAD (phosphorylation)
* 131833963 [CYC]/131834139 [CYC]/131829521 [CYC] -> CASP9
* PPIF -> 131823851 [CCR5]
* 131823851 [CCR5] -> GNAI1 group
* GNAI1 group => IL12A/IL12B (indirect effect)
* ALOX5 is linked to Lipoxin A4 (relation type not given)
* IL10 --- IL10RA
* IL10RA --- JAK1/TYK2
* JAK1/TYK2 -> STAT3 (phosphorylation)
* STAT3 =| IL12A/IL12B (indirect effect)

## Genes
* IFNG (131839127): interferon gamma [K04687]
* IFNGR1 (131833755): interferon gamma receptor 1 [K05132]
* IFNGR2 (131825325): interferon gamma receptor 2 isoform X1 [K05133]
* JAK1 (131809752): tyrosine-protein kinase JAK1 isoform X1 [K11217; EC 2.7.10.2]
* JAK2 (131813137): tyrosine-protein kinase JAK2 [K04447; EC 2.7.10.2]
* STAT1 (131827656): signal transducer and activator of transcription 1-alpha/beta isoform X1 [K11220]
* CIITA (131819154): MHC class II transactivator isoform X1 [K08060; EC 2.7.11.1]
* 131834264: HLA class II histocompatibility antigen, DP beta 1 chain-like [K06752]
* 131834265: HLA class II histocompatibility antigen, DO alpha chain isoform X1 [K06752]
* 131834269: HLA class II histocompatibility antigen, DM alpha chain isoform X1 [K06752]
* 131834270: HLA class II histocompatibility antigen, DM beta chain isoform X1 [K06752]
* 131834274: HLA class II histocompatibility antigen, DO beta chain [K06752]
* 131834279: HLA class II histocompatibility antigen, DQ beta 2 chain-like isoform X1 [K06752]
* 131834280: HLA class II histocompatibility antigen, DQ beta 1 chain-like isoform X1 [K06752]
* 131834281: HLA class II histocompatibility antigen, DQ alpha 2 chain-like [K06752]
* 131834282: SLA class II histocompatibility antigen, DQ haplotype D alpha chain-like [K06752]
* 131834285: DLA class II histocompatibility antigen, DR-1 beta chain-like isoform X1 [K06752]
* 131834286: HLA class II histocompatibility antigen, DR alpha chain [K06752]
* 131834287: LOW QUALITY PROTEIN: HLA class II histocompatibility antigen, DR alpha chain [K06752]
* 131830546: LOW QUALITY PROTEIN: SLA class II histocompatibility antigen, DQ haplotype D alpha chain-like [K06752]
* 131833234: LOW QUALITY PROTEIN: HLA class II histocompatibility antigen, DP alpha 1 chain [K06752]
* 131832671: immunity-related GTPase family M protein 1-like isoform X1 [K14139; EC 3.6.5.-]
* 131832676: immunity-related GTPase family M protein 1-like [K14139; EC 3.6.5.-]
* NOS2 (131816344): nitric oxide synthase, inducible isoform X1 [K13241; EC 1.14.13.39]
* SOCS1 (131819736): suppressor of cytokine signaling 1 [K04694]
* MYD88 (131824370): myeloid differentiation primary response protein MyD88 isoform X1 [K04729]
* IRAK1 (131820794): interleukin-1 receptor-associated kinase 1 isoform X1 [K04730; EC 2.7.11.1]
* IRAK4 (131838863): interleukin-1 receptor-associated kinase 4 isoform X1 [K04733; EC 2.7.11.1]
* TRAF6 (131811444): TNF receptor-associated factor 6 [K03175; EC 2.3.2.27]
* MAP3K7 (131833596): mitogen-activated protein kinase kinase kinase 7 isoform X1 [K04427; EC 2.7.11.25]
* TAB1 (131839494): TGF-beta-activated kinase 1 and MAP3K7-binding protein 1 isoform X1 [K04403]
* TAB2 (131833695): TGF-beta-activated kinase 1 and MAP3K7-binding protein 2 isoform X1 [K04404]
* MAPK1 (131811758): mitogen-activated protein kinase 1 [K04371; EC 2.7.11.24]
* MAPK3 (131820131): mitogen-activated protein kinase 3 [K04371; EC 2.7.11.24]
* MAPK8 (131828723): mitogen-activated protein kinase 8 isoform X1 [K04440; EC 2.7.11.24]
* MAPK10 (131831160): mitogen-activated protein kinase 10 isoform X1 [K04440; EC 2.7.11.24]
* MAPK9 (131832665): mitogen-activated protein kinase 9 isoform X1 [K04440; EC 2.7.11.24]
* MAP2K3 (131816095): dual specificity mitogen-activated protein kinase kinase 3 [K04432; EC 2.7.12.2]
* MAP2K6 (131816040): dual specificity mitogen-activated protein kinase kinase 6 isoform X1 [K04433; EC 2.7.12.2]
* MAPK12 (131839655): mitogen-activated protein kinase 12 isoform X1 [K04441; EC 2.7.11.24]
* MAPK11 (131839656): mitogen-activated protein kinase 11 [K04441; EC 2.7.11.24]
* MAPK13 (131834189): mitogen-activated protein kinase 13 isoform X1 [K04441; EC 2.7.11.24]
* MAPK14 (131834191): mitogen-activated protein kinase 14 isoform X1 [K04441; EC 2.7.11.24]
* CHUK (131828549): inhibitor of nuclear factor kappa-B kinase subunit alpha isoform X1 [K04467; EC 2.7.11.10]
* IKBKB (131820342): inhibitor of nuclear factor kappa-B kinase subunit beta isoform X1 [K07209; EC 2.7.11.10]
* IKBKG (131822182): NF-kappa-B essential modulator isoform X1 [K07210]
* NFKBIA (131836470): NF-kappa-B inhibitor alpha [K04734]
* NFKBIB (131817751): NF-kappa-B inhibitor beta isoform X1 [K02581]
* NFKB1 (131829855): nuclear factor NF-kappa-B p105 subunit isoform X1 [K02580]
* RELA (131815578): transcription factor p65 [K04735]
* IL12A (131824928): interleukin-12 subunit alpha [K05406]
* IL12B (131831849): interleukin-12 subunit beta isoform X1 [K05425]
* TNF (131834372): tumor necrosis factor isoform X1 [K03156]
* BCL2 (131811845): apoptosis regulator Bcl-2 isoform X1 [K02161]
* BCL2L1 (131807889): bcl-2-like protein 1 isoform X1 [K04570]
* BIRC3 (131834540): baculoviral IAP repeat-containing protein 3 [K16060]
* BIRC2 (131834551): baculoviral IAP repeat-containing protein 2 [K16060]
* XIAP (131822235): E3 ubiquitin-protein ligase XIAP isoform X1 [K04725; EC 2.3.2.27]
* BIRC7 (131807312): baculoviral IAP repeat-containing protein 7 [K16061]
* LY96 (131826700): lymphocyte antigen 96 isoform X1 [K05400]
* TLR4 (131812598): toll-like receptor 4 isoform X1 [K10160]
* HSPA8 (131837691): heat shock cognate 71 kDa protein [K03283]
* 131833881: heat shock cognate 71 kDa protein-like [K03283]
* 131834338: heat shock 70 kDa protein 1-like [K03283]
* 131834339: heat shock 70 kDa protein 1 [K03283]
* 131834340: heat shock 70 kDa protein 1-like [K03283]
* 131832001: heat shock cognate 71 kDa protein-like [K03283]
* TLR2 (131831467): toll-like receptor 2 [K10159]
* LAMA2 (131833812): laminin subunit alpha-2 isoform X1 [K05637]
* LAMA1 (131811428): laminin subunit alpha-1 [K05637]
* LAMA3 (131811666): laminin subunit alpha-3 isoform X1 [K06240]
* LAMA5 (131808591): laminin subunit alpha-5 isoform X1 [K06240]
* LAMA4 (131833489): laminin subunit alpha-4 isoform X1 [K06241]
* LAMB1 (131829232): laminin subunit beta-1 [K05636]
* LAMB2 (131823907): laminin subunit beta-2 [K06243]
* LAMB3 (131815308): laminin subunit beta-3 [K06244]
* LAMB4 (131829234): laminin subunit beta-4 [K06245]
* LAMC1 (131815290): laminin subunit gamma-1 [K05635]
* LAMC2 (131814364): laminin subunit gamma-2 [K06246]
* LAMC3 (131812737): laminin subunit gamma-3 isoform X1 [K06247]
* ITGA6 (131827091): integrin alpha-6 isoform X1 [K06485]
* ITGB1 (131838306): integrin beta-1 [K05719]
* LDLR (131823540): low-density lipoprotein receptor [K12473]
* TNFRSF1A (131838434): tumor necrosis factor receptor superfamily member 1A [K03158]
* CASP8 (131827572): caspase-8 isoform X1 [K04398; EC 3.4.22.61]
* CASP3 (131820467): caspase-3 [K02187; EC 3.4.22.56]
* 131833963: cytochrome c [K08738]
* 131834139: cytochrome c [K08738]
* 131829521: cytochrome c [K08738]
* CASP9 (131809520): caspase-9 isoform X1 [K04399; EC 3.4.22.62]
* GNAI1 (131829305): guanine nucleotide-binding protein G(i) subunit alpha-1 isoform X1 [K04630]
* GNAI2 (131823969): guanine nucleotide-binding protein G(i) subunit alpha-2 [K04630]
* GNAI3 (131810079): guanine nucleotide-binding protein G(i) subunit alpha-3 [K04630]
* GNAO1 (131818465): guanine nucleotide-binding protein G(o) subunit alpha isoform X1 [K04534]
* PIK3CG (131829247): phosphatidylinositol 4,5-bisphosphate 3-kinase catalytic subunit gamma isoform isoform X1 [K21289; EC 2.7.1.153]
* PIK3R5 (131815847): phosphoinositide 3-kinase regulatory subunit 5 isoform X1 [K21290]
* PIK3R6 (131816268): phosphoinositide 3-kinase regulatory subunit 6 isoform X1 [K21290]
* PDPK1 (131819765): 3-phosphoinositide-dependent protein kinase 1 isoform X1 [K06276; EC 2.7.11.1]
* AKT1 (131837056): RAC-alpha serine/threonine-protein kinase [K04456; EC 2.7.11.1]
* AKT3 (131815063): RAC-gamma serine/threonine-protein kinase isoform X1 [K04456; EC 2.7.11.1]
* AKT2 (131817507): RAC-beta serine/threonine-protein kinase isoform X1 [K04456; EC 2.7.11.1]
* BAD (131814653): bcl2-associated agonist of cell death [K02158]
* CD40LG (131821750): CD40 ligand [K03161]
* CD40 (131807685): tumor necrosis factor receptor superfamily member 5 [K03160]
* PPIF (131828775): peptidyl-prolyl cis-trans isomerase F, mitochondrial isoform X1 [K09565; EC 5.2.1.8]
* 131823851: C-C chemokine receptor type 5 [K04180]
* ALOX5 (131828702): polyunsaturated fatty acid 5-lipoxygenase isoform X1 [K00461; EC 1.13.11.34]
* IL10 (131815004): interleukin-10 [K05443]
* IL10RA (131836510): interleukin-10 receptor subunit alpha isoform X1 [K05134]
* TYK2 (131823516): non-receptor tyrosine-protein kinase TYK2 isoform X1 [K11219; EC 2.7.10.2]
* STAT3 (131816590): signal transducer and activator of transcription 3 isoform X1 [K04692]
* TGFB1 (131817494): transforming growth factor beta-1 proprotein isoform X1 [K13375]
* TGFB2 (131815106): transforming growth factor beta-2 proprotein isoform X1 [K13376]
* TGFB3 (131836852): transforming growth factor beta-3 proprotein [K13377]

## Compounds on the reference map, across all species
Calcium cation; Phosphatidylinositol-3,4,5-trisphosphate; Lipoxin A4

## Related pathways
* Arachidonic acid metabolism; MAPK signaling pathway; Endocytosis; Apoptosis; Toll-like receptor signaling pathway; JAK-STAT signaling pathway
